One subsystem of EMBL GEMs Halanaerobium congolense WG6, a genome-scale metabolic model of Halanaerobium congolense WG6: 12 reactions and 12 genes.
The model file names no subsystems; reactions are grouped by the subsystem or pathway that their identifiers have in BiGG, VMH, KEGG or MetaCyc, so a group may be only a fragment of its pathway.

- L-Aspartate + ATP <-> 4-Phospho-L-aspartate + ADP in the cytosol. Aspartate kinase (EC 2.7.2.4), encoded by C7954_RS02100 [WP_073155548_1].
- L-Aspartate 4-semialdehyde + Nicotinamide adenine dinucleotide phosphate + Phosphate <-> 4-Phospho-L-aspartate + H+ + Nicotinamide adenine dinucleotide phosphate - reduced in the cytosol. Aspartate-semialdehyde dehydrogenase (EC 1.2.1.11), encoded by WP_089716610.1.
- L-Allo-threonine + Nicotinamide adenine dinucleotide phosphate <-> L-2-Amino-3-oxobutanoate + H+ + Nicotinamide adenine dinucleotide phosphate - reduced in the cytosol. L-allo-threonine dehydrogenase (EC 1.1.1.381), encoded by WP_089716577.1.
- L-Homoserine + Nicotinamide adenine dinucleotide phosphate <-> L-Aspartate 4-semialdehyde + H+ + Nicotinamide adenine dinucleotide phosphate - reduced in the cytosol. Homoserine dehydrogenase (NADPH) (EC 1.1.1.3), encoded by WP_073160114.1.
- L-Aspartate 4-semialdehyde + Pyruvate -> 2,3-Dihydrodipicolinate + H+ + 2 H2O in the cytosol. Dihydrodipicolinate synthase, encoded by dapA [WP_073160549_1].
- ATP + L-Homoserine -> ADP + H+ + O-Phospho-L-homoserine in the cytosol. Homoserine kinase (EC 2.7.1.39), encoded by WP_073155554.1.
- H2O + O-Phospho-L-homoserine -> Phosphate + L-Threonine in the cytosol. Threonine synthase (EC 4.2.3.1), encoded by thrC [WP_073158877_1].
- H2O + N-Succinyl-LL-2,6-diaminoheptanedioate -> LL-2,6-Diaminoheptanedioate + Succinate in the cytosol. Succinyl-diaminopimelate desuccinylase (EC 3.5.1.18), encoded by WP_089716614.1 or C7954_RS10240 [WP_089716956_1].
- LL-2,6-Diaminoheptanedioate <-> Meso-2,6-Diaminoheptanedioate in the cytosol. Diaminopimelate epimerase (EC 5.1.1.7), no gene assigned.
- Meso-2,6-Diaminoheptanedioate + H+ -> CO2 + L-Lysine in the cytosol. Diaminopimelate decarboxylase (EC 4.1.1.20), encoded by WP_089717613.1.
- 2-Oxoglutarate + N-Succinyl-LL-2,6-diaminoheptanedioate <-> L-Glutamate + N-Succinyl-2-L-amino-6-oxoheptanedioate in the cytosol. Succinyldiaminopimelate transaminase (EC 2.6.1.17), encoded by C7954_RS06355 [WP_073157646_1].
- H2O + Succinyl-CoA + 2,3,4,5-Tetrahydrodipicolinate -> Coenzyme A + N-Succinyl-2-L-amino-6-oxoheptanedioate in the cytosol. Tetrahydrodipicolinate succinylase (EC 2.3.1.117), encoded by WP_089717615.1.

Subsystem: Threonine and Lysine Metabolism